Organism: Cytobacillus oceanisediminis. Proteins placed by automatic annotation (unreviewed entries).

Sub-pathway: iminoaspartate from L-aspartate (dehydrogenase route)
Step 1 of 1: aspartate dehydrogenase (EC 1.4.1.21). Genes: nadX (IQ19_02732, A0A562JRL9)
  L-aspartate + NAD(+) + H2O = oxaloacetate + NH4(+) + NADH + H(+) [RHEA:11788]
  L-aspartate + NADP(+) + H2O = oxaloacetate + NH4(+) + NADPH + H(+) [RHEA:11784]

Sub-pathway: iminoaspartate from L-aspartate (oxidase route)
Step 1 of 1: L-aspartate oxidase (EC 1.4.3.16). Genes: IQ19_03365 (A0A562JNM6), IQ19_02846 (A0A562JSE5)
  L-aspartate + O2 = iminosuccinate + H2O2 [RHEA:25876]

Sub-pathway: nicotinate D-ribonucleotide from nicotinate
Step 1 of 1: nicotinate phosphoribosyltransferase (EC 6.3.4.21). Genes: IQ19_02500 (A0A562JTL0)
  5-phospho-alpha-D-ribose 1-diphosphate + nicotinate + ATP + H2O = nicotinate beta-D-ribonucleotide + ADP + phosphate + diphosphate [RHEA:36163]
Step 1 of 1: nicotinate phosphoribosyltransferase (EC 6.3.4.21); nicotinate-nucleotide diphosphorylase (carboxylating) (EC 2.4.2.19). Genes: IQ19_03579 (A0A562JMV6)
  5-phospho-alpha-D-ribose 1-diphosphate + nicotinate + ATP + H2O = nicotinate beta-D-ribonucleotide + ADP + phosphate + diphosphate [RHEA:36163]
  nicotinate beta-D-ribonucleotide + CO2 + diphosphate = quinolinate + 5-phospho-alpha-D-ribose 1-diphosphate + 2 H(+) [RHEA:12733]

Sub-pathway: quinolinate from L-kynurenine
Step 2 of 3: kynureninase (EC 3.7.1.3). Genes: kynU (IQ19_01809, A0A562JWM6)
  L-kynurenine + H2O = anthranilate + L-alanine + H(+) [RHEA:16813]
  3-hydroxy-L-kynurenine + H2O = 3-hydroxyanthranilate + L-alanine + H(+) [RHEA:25143]

Sub-pathway: quinolinate from iminoaspartate
Step 1 of 1: quinolinate synthase (EC 2.5.1.72). Genes: nadA (IQ19_03363, A0A562JNP7)
  iminosuccinate + dihydroxyacetone phosphate = quinolinate + phosphate + 2 H2O + H(+) [RHEA:25888]

Sub-pathway: nicotinate D-ribonucleotide from quinolinate
Step 1 of 1: nicotinate-nucleotide diphosphorylase (carboxylating) (EC 2.4.2.19). Genes: IQ19_03364 (A0A562JNM2)
  nicotinate beta-D-ribonucleotide + CO2 + diphosphate = quinolinate + 5-phospho-alpha-D-ribose 1-diphosphate + 2 H(+) [RHEA:12733]

Sub-pathway: deamido-NAD(+) from nicotinate D-ribonucleotide
Step 1 of 1: nicotinate-nucleotide adenylyltransferase (EC 2.7.7.18). Genes: nadD (IQ19_04697, A0A562JAV0)
  nicotinate beta-D-ribonucleotide + ATP + H(+) = deamido-NAD(+) + diphosphate [RHEA:22860]

Sub-pathway: NAD(+) from deamido-NAD(+) (ammonia route)
Step 1 of 1: NAD(+) synthase (EC 6.3.1.5). Genes: nadE (IQ19_02501, A0A562JTG1)
  deamido-NAD(+) + NH4(+) + ATP = AMP + diphosphate + NAD(+) + H(+) [RHEA:21188]

Pathway: NAD(+) biosynthesis (cofactor biosynthesis) in Cytobacillus oceanisediminis.
